Organism: Anaeromicropila herbilytica. Proteins placed by automatic annotation (unreviewed entries).

Sub-pathway: (4-hydroxyphenyl)pyruvate from prephenate (NAD(+) route)
Step 1 of 1: prephenate dehydrogenase (EC 1.3.1.12). Genes: bsdtb5_16650 (A0A7R7EJP0)
  prephenate + NAD(+) = 3-(4-hydroxyphenyl)pyruvate + CO2 + NADH [RHEA:13869]

Pathway: L-tyrosine biosynthesis (amino-acid biosynthesis) in Anaeromicropila herbilytica.
